Gluconeogenesis in Rugosibacter aromaticivorans Ca6

Genome GCF_000934545.1 (Betaproteobacteria); 3 of 6 orthologous groups present.

- PpsA, Phosphoenolpyruvate synthase/pyruvate phosphate dikinase (COG0574; EC 2.7.9.1;EC 2.7.9.2): PG1C_RS06805 (WP_202636704.1, 798 aa)
  pyruvate + phosphate + ATP = phosphoenolpyruvate + AMP + diphosphate + H(+); pyruvate + ATP + H2O = phosphoenolpyruvate + AMP + phosphate + 2 H(+)
- PckG, Phosphoenolpyruvate carboxykinase, GTP-dependent (COG1274; EC 4.1.1.32): PG1C_RS06235 (WP_202636524.1, 612 aa)
  oxaloacetate + GTP = phosphoenolpyruvate + GDP + CO2
- SuhB, Archaeal fructose-1,6-bisphosphatase (COG0483; EC 3.1.3.11): PG1C_RS03175 (WP_202635981.1, 268 aa)
  beta-D-fructose 1,6-bisphosphate + H2O = beta-D-fructose 6-phosphate + phosphate
Not found in this genome: PckA (COG1866), Fbp (COG0158), FbpC (COG3855)
